# MAPK signaling pathway - plant - Populus alba (white poplar)
KEGG pathway palz04016
Organism: Populus alba (white poplar) (Eukaryotes > Plants > Eudicots > Willow family)
The steps and any description are KEGG's general ones. This genome's genes are matched to them by orthology.
Class: Environmental Information Processing > Signal transduction

[Interactions and regulation (reference wiring, genes placed by orthology)]
- The complex of 118030403 [FLS2]/118035679 [FLS2]/118051873 [FLS2] + 118029117 [BAK1]/118040239 [BAK1] indirectly activates 118029348 [MEKK1] group (118029348 [MEKK1], 118041739 [MEKK1], 118051919 [MEKK1], 118051921 [MEKK1]).
- 118029348 [MEKK1] group activates 118046037 [MKK2]/118047974 [MKK2] by phosphorylation.
- 118046037 [MKK2]/118047974 [MKK2] activates 118028433 [MPK4] group (118028433 [MPK4], 118033738 [MPK4], 118041605 [MPK4], 118057797 [MPK4]) by phosphorylation.
- The complex of 118029348 [MEKK1] group + 118030403 [FLS2]/118035679 [FLS2]/118051873 [FLS2] + 118029117 [BAK1]/118040239 [BAK1] indirectly activates 118029348 [MEKK1] group.
- 118045074 [MKK4_5]/118060171 [MKK4_5] activates 118029348 [MEKK1] group and 118027655 [MPK3] group (118027655 [MPK3], 118047091 [MPK3], 118059593 [MPK6], 118060425 [MPK6]) by phosphorylation.
- 118027655 [MPK3] group indirectly activates 118028423 [WRKY29].
- 118027655 [MPK3] group activates 118028427 [ACS1_2_6]/118033744 [ACS1_2_6]/118057808 [ACS1_2_6] by phosphorylation.
- 118049949 [OXI1] indirectly activates 118033778 [ndk] group (118033778 [ndk], 118034136 [ndk], 118042162 [ndk], 118042485 [ndk], 118044739 [ndk]), 118027655 [MPK3] group and 118045025 [ANP1] group (118045025 [ANP1], 118046569 [ANP1], 118055636 [ANP1], 118060802 [ANP1]).
- 118045025 [ANP1] group activates 118045074 [MKK4_5]/118060171 [MKK4_5] by phosphorylation.
- 118033778 [ndk] group activates 118027655 [MPK3] group by phosphorylation.
- 118051490 [MKK3] activates 118052786 [MPK1_2] group (118052786 [MPK1_2], 118062110 [MPK1_2], 118030002 [MPK7_14], 118063075 [MPK7_14]) by phosphorylation.
- 118052786 [MPK1_2] group indirectly induces expression of 118051887 [PR1]/118059048 [PR1].
- 118030491 [CTR1] group (118030491 [CTR1], 118045008 [CTR1], 118048209 [CTR1], 118060046 [CTR1]) inhibits 118039233 [MKK9] group (118039233 [MKK9], 118044308 [MKK9], 118045403 [MKK9], 118057240 [MKK9]) by phosphorylation.
- 118039233 [MKK9] group activates 118027655 [MPK3] group by phosphorylation.
- 118051490 [MKK3] activates 118059593 [MPK6]/118060425 [MPK6] by phosphorylation.
- 118059593 [MPK6]/118060425 [MPK6] inhibits 118028292 [MYC2] by phosphorylation.
- 118028292 [MYC2] represses expression of 118035656 [CHIB] group (118035656 [CHIB], 118035658 [CHIB], 118035659 [CHIB], 118058884 [CHIB], 118058885 [CHIB], 118058886 [CHIB], 118058887 [CHIB], 118058888 [CHIB], 118060295 [CHIB], 118060308 [CHIB]).
- 118051376 [XRN4]/118053300 [XRN4] indirectly inhibits 118051221 [EBF1_2]/118052120 [EBF1_2].
- 118048839 [ERF1]/118049415 [ERF1]/118062187 [ERF1] induces expression of 118035656 [CHIB] group.
- 118033223 [PYL] group (118033223 [PYL], 118039269 [PYL], 118041529 [PYL], 118043185 [PYL], 118055909 [PYL]) inhibits 118030226 [PP2C] group (118030226 [PP2C], 118030756 [PP2C], 118031030 [PP2C], 118033003 [PP2C], 118033453 [PP2C], 118033868 [PP2C], 118040675 [PP2C], 118052266 [PP2C], 118056377 [PP2C], 118057257 [PP2C], 118058015 [PP2C], 118059684 [PP2C], 118060677 [PP2C]).
- 118030226 [PP2C] group inhibits 118031277 [SNRK2] group (118031277 [SNRK2], 118031605 [SNRK2], 118038818 [SNRK2], 118043435 [SNRK2], 118044100 [SNRK2], 118045794 [SNRK2], 118050458 [SNRK2], 118050713 [SNRK2], 118050791 [SNRK2], 118051949 [SNRK2], 118058689 [SNRK2], 118062838 [SNRK2]) by dephosphorylation.
- 118031277 [SNRK2] group indirectly activates 118028447 [MAPKKK17_18] group (118028447 [MAPKKK17_18], 118039732 [MAPKKK17_18], 118042687 [MAPKKK17_18], 118050907 [MAPKKK17_18], 118061372 [MAPKKK17_18]).
- 118028447 [MAPKKK17_18] group activates 118051490 [MKK3].
- 118046037 [MKK2]/118047974 [MKK2] activates 118033738 [MPK4] group (118028433 [MPK4], 118033738 [MPK4], 118041605 [MPK4], 118057797 [MPK4], 118059593 [MPK6], 118060425 [MPK6]) by phosphorylation.
- 118033155 [CALM] group (118033155 [CALM], 118044324 [CALM], 118046088 [CALM], 118047005 [CALM], 118049322 [CALM], 118049570 [CALM], 118051020 [CALM], 118052965 [CALM], 118053853 [CALM], 118062500 [CALM]) activates 118046282 [MPK8].
- 118046282 [MPK8] indirectly represses expression of 118044904 [RBOH].
- 118044904 [RBOH] indirectly induces expression of 118049949 [OXI1].
- 118051490 [MKK3] activates 118046282 [MPK8] by phosphorylation.
- 118030582 [ER]/118056365 [ER]/118060690 [ER] activates 118028457 [YDA] group (118028457 [YDA], 118033705 [YDA], 118056280 [YDA], 118060486 [YDA]).
- 118028457 [YDA] group activates 118045074 [MKK4_5]/118060171 [MKK4_5] by phosphorylation.
- 118027655 [MPK3] group inhibits 118057212 [SPCH] by phosphorylation.

[Genes]
- 118033778: nucleoside diphosphate kinase 3-like [K00940; EC 2.7.4.6]
- 118034136: nucleoside diphosphate kinase 3-like isoform X1 [K00940; EC 2.7.4.6]
- 118042162: nucleoside diphosphate kinase 1 [K00940; EC 2.7.4.6]
- 118042485: nucleoside diphosphate kinase 1-like [K00940; EC 2.7.4.6]
- 118044739: nucleoside diphosphate kinase 2, chloroplastic [K00940; EC 2.7.4.6]
- 118033155: LOW QUALITY PROTEIN: calmodulin-7-like [K02183]
- 118044324: calmodulin [K02183]
- 118046088: calcium-binding protein CP1-like [K02183]
- 118047005: calmodulin isoform X1 [K02183]
- 118049322: calmodulin-like [K02183]
- 118049570: probable calcium-binding protein CML46 [K02183]
- 118051020: calmodulin-like [K02183]
- 118052965: calmodulin-7 [K02183]
- 118053853: calmodulin-7 [K02183]
- 118062500: calcium-binding protein CP1-like [K02183]
- 118029955: catalase-2-like [K03781; EC 1.11.1.6]
- 118042081: catalase isozyme 1 [K03781; EC 1.11.1.6]
- 118061924: catalase isozyme 1-like [K03781; EC 1.11.1.6]
- 118045074: mitogen-activated protein kinase kinase 5-like isoform X1 [K13413; EC 2.7.12.2]
- 118060171: mitogen-activated protein kinase kinase 5-like [K13413; EC 2.7.12.2]
- 118029348: mitogen-activated protein kinase kinase kinase 1-like [K13414; EC 2.7.11.25]
- 118041739: mitogen-activated protein kinase kinase kinase 1-like [K13414; EC 2.7.11.25]
- 118051919: uncharacterized protein LOC118051919 [K13414; EC 2.7.11.25]
- 118051921: mitogen-activated protein kinase kinase kinase 1b-like isoform X1 [K13414; EC 2.7.11.25]
- 118029117: BRASSINOSTEROID INSENSITIVE 1-associated receptor kinase 1-like isoform X1 [K13416; EC 2.7.10.1, 2.7.11.1]
- 118040239: BRASSINOSTEROID INSENSITIVE 1-associated receptor kinase 1-like [K13416; EC 2.7.10.1, 2.7.11.1]
- 118030403: LRR receptor-like serine/threonine-protein kinase FLS2 [K13420; EC 2.7.11.1]
- 118035679: probable LRR receptor-like serine/threonine-protein kinase At3g47570 [K13420; EC 2.7.11.1]
- 118051873: receptor kinase-like protein Xa21 [K13420; EC 2.7.11.1]
- 118028292: transcription factor MYC2 [K13422]
- 118056116: probable WRKY transcription factor 33 [K13424]
- 118028423: WRKY transcription factor 22 [K13426]
- 118044904: respiratory burst oxidase homolog protein C [K13447; EC 1.6.3.-, 1.11.1.-]
- 118051887: pathogenesis-related protein 1 [K13449]
- 118059048: basic form of pathogenesis-related protein 1 [K13449]
- 118033223: abscisic acid receptor PYL8 [K14496]
- 118039269: abscisic acid receptor PYR1 [K14496]
- 118041529: abscisic acid receptor PYL3 [K14496]
- 118043185: abscisic acid receptor PYL4 [K14496]
- 118055909: abscisic acid receptor PYL4 [K14496]
- 118030226: probable protein phosphatase 2C 6 isoform X1 [K14497; EC 3.1.3.16]
- 118030756: protein phosphatase 2C 50-like [K14497; EC 3.1.3.16]
- 118031030: protein phosphatase 2C 16-like [K14497; EC 3.1.3.16]
- 118033003: probable protein phosphatase 2C 24 isoform X1 [K14497; EC 3.1.3.16]
- 118033453: protein phosphatase 2C 51-like [K14497; EC 3.1.3.16]
- 118033868: protein phosphatase 2C 51-like [K14497; EC 3.1.3.16]
- 118040675: protein phosphatase 2C 53-like isoform X1 [K14497; EC 3.1.3.16]
- 118052266: protein phosphatase 2C 37-like [K14497; EC 3.1.3.16]
- 118056377: probable protein phosphatase 2C 75 isoform X1 [K14497; EC 3.1.3.16]
- 118057257: protein phosphatase 2C 51-like [K14497; EC 3.1.3.16]
- 118058015: probable protein phosphatase 2C 24 [K14497; EC 3.1.3.16]
- 118059684: protein phosphatase 2C 37-like [K14497; EC 3.1.3.16]
- 118060677: probable protein phosphatase 2C 75 isoform X1 [K14497; EC 3.1.3.16]
- 118031277: serine/threonine-protein kinase SAPK2-like isoform X1 [K14498; EC 2.7.11.1]
- 118031605: serine/threonine-protein kinase SAPK2 isoform X1 [K14498; EC 2.7.11.1]
- 118038818: serine/threonine-protein kinase SRK2A [K14498; EC 2.7.11.1]
- 118043435: serine/threonine-protein kinase SAPK2 isoform X1 [K14498; EC 2.7.11.1]
- 118044100: serine/threonine-protein kinase SRK2A-like [K14498; EC 2.7.11.1]
- 118045794: serine/threonine-protein kinase SRK2I-like [K14498; EC 2.7.11.1]
- 118050458: serine/threonine-protein kinase SAPK2-like isoform X1 [K14498; EC 2.7.11.1]
- 118050713: serine/threonine-protein kinase SRK2E isoform X1 [K14498; EC 2.7.11.1]
- 118050791: serine/threonine-protein kinase SRK2A-like [K14498; EC 2.7.11.1]
- 118051949: serine/threonine-protein kinase SRK2A-like [K14498; EC 2.7.11.1]
- 118058689: serine/threonine-protein kinase SRK2E-like isoform X1 [K14498; EC 2.7.11.1]
- 118062838: serine/threonine-protein kinase SAPK3-like [K14498; EC 2.7.11.1]
- 118030491: serine/threonine-protein kinase CTR1-like [K14510; EC 2.7.11.1]
- 118045008: serine/threonine-protein kinase CTR1-like [K14510; EC 2.7.11.1]
- 118048209: serine/threonine-protein kinase CTR1 [K14510; EC 2.7.11.1]
- 118060046: serine/threonine-protein kinase CTR1-like isoform X1 [K14510; EC 2.7.11.1]
- 118059593: mitogen-activated protein kinase homolog MMK1 [K14512; EC 2.7.11.24]
- 118060425: mitogen-activated protein kinase homolog NTF4-like isoform X1 [K14512; EC 2.7.11.24]
- 118051221: EIN3-binding F-box protein 1 [K14515]
- 118052120: EIN3-binding F-box protein 1 [K14515]
- 118048839: ethylene-responsive transcription factor 1B [K14516]
- 118049415: ethylene-response factor C3-like [K14516]
- 118062187: ethylene-response factor C3 [K14516]
- 118028485: probable copper-transporting ATPase HMA5 [K17686; EC 7.2.2.8]
- 118028486: probable copper-transporting ATPase HMA5 [K17686; EC 7.2.2.8]
- 118030871: LOW QUALITY PROTEIN: copper-transporting ATPase PAA2, chloroplastic [K17686; EC 7.2.2.8]
- 118033677: probable copper-transporting ATPase HMA5 [K17686; EC 7.2.2.8]
- 118039055: copper-transporting ATPase RAN1-like [K17686; EC 7.2.2.8]
- 118040250: copper-transporting ATPase PAA1, chloroplastic-like [K17686; EC 7.2.2.8]
- 118046023: LOW QUALITY PROTEIN: copper-transporting ATPase PAA2, chloroplastic-like [K17686; EC 7.2.2.8]
- 118053868: copper-transporting ATPase PAA1, chloroplastic isoform X1 [K17686; EC 7.2.2.8]
- 118061442: copper-transporting ATPase HMA4-like isoform X1 [K17686; EC 7.2.2.8]
- 118062924: copper-transporting ATPase RAN1-like [K17686; EC 7.2.2.8]
- 118052786: mitogen-activated protein kinase homolog NTF3 [K20535; EC 2.7.11.24]
- 118062110: mitogen-activated protein kinase homolog NTF3-like [K20535; EC 2.7.11.24]
- 118027655: mitogen-activated protein kinase 3-like [K20536; EC 2.7.11.24]
- 118047091: mitogen-activated protein kinase 3-like [K20536; EC 2.7.11.24]
- 118030002: mitogen-activated protein kinase 7 [K20537; EC 2.7.11.24]
- 118063075: mitogen-activated protein kinase 7-like [K20537; EC 2.7.11.24]
- 118046282: mitogen-activated protein kinase 8 [K20538; EC 2.7.11.24]
- 118035656: acidic endochitinase WIN6-like [K20547; EC 3.2.1.14]
- 118035658: acidic endochitinase WIN6-like [K20547; EC 3.2.1.14]
- 118035659: acidic endochitinase WIN6 [K20547; EC 3.2.1.14]
- 118058884: acidic endochitinase WIN6-like isoform X1 [K20547; EC 3.2.1.14]
- 118058885: acidic endochitinase WIN6-like [K20547; EC 3.2.1.14]
- 118058886: acidic endochitinase WIN6-like [K20547; EC 3.2.1.14]
- 118058887: probable inactive chitinase-like protein LaCIC [K20547; EC 3.2.1.14]
- 118058888: probable inactive chitinase-like protein LaCIC [K20547; EC 3.2.1.14]
- 118060295: endochitinase WIN8-like [K20547; EC 3.2.1.14]
- 118060308: probable inactive chitinase-like protein LaCIC [K20547; EC 3.2.1.14]
- 118051376: 5'-3' exoribonuclease 4 [K20553; EC 3.1.13.-]
- 118053300: 5'-3' exoribonuclease 4-like [K20553; EC 3.1.13.-]
- 118057212: transcription factor SPEECHLESS [K20558]
- 118028433: mitogen-activated protein kinase homolog MMK2 [K20600; EC 2.7.11.24]
- 118033738: mitogen-activated protein kinase 4 [K20600; EC 2.7.11.24]
- 118041605: mitogen-activated protein kinase 4-like isoform X1 [K20600; EC 2.7.11.24]
- 118057797: mitogen-activated protein kinase homolog MMK2 [K20600; EC 2.7.11.24]
- 118046037: mitogen-activated protein kinase kinase 2-like [K20603; EC 2.7.12.2]
- 118047974: mitogen-activated protein kinase kinase 2-like [K20603; EC 2.7.12.2]
- 118039233: mitogen-activated protein kinase kinase 10 [K20604; EC 2.7.12.2]
- 118044308: mitogen-activated protein kinase kinase 9-like [K20604; EC 2.7.12.2]
- 118045403: mitogen-activated protein kinase kinase 7-like [K20604; EC 2.7.12.2]
- 118057240: mitogen-activated protein kinase kinase 9-like [K20604; EC 2.7.12.2]
- 118045025: mitogen-activated protein kinase kinase kinase 2-like [K20606; EC 2.7.11.25]
- 118046569: mitogen-activated protein kinase kinase kinase NPK1-like isoform X1 [K20606; EC 2.7.11.25]
- 118055636: mitogen-activated protein kinase kinase kinase NPK1-like isoform X1 [K20606; EC 2.7.11.25]
- 118060802: mitogen-activated protein kinase kinase kinase ANP1-like [K20606; EC 2.7.11.25]
- 118051490: mitogen-activated protein kinase kinase 3 [K20607; EC 2.7.12.2]
- 118049949: serine/threonine-protein kinase OXI1-like [K20714; EC 2.7.11.1]
- 118028447: mitogen-activated protein kinase kinase kinase 17-like isoform X1 [K20716]
- 118039732: mitogen-activated protein kinase kinase kinase 18-like [K20716]
- 118042687: mitogen-activated protein kinase kinase kinase 18-like [K20716]
- 118050907: mitogen-activated protein kinase kinase kinase 18-like [K20716]
- 118061372: mitogen-activated protein kinase kinase kinase 18-like [K20716]
- 118028457: mitogen-activated protein kinase kinase kinase YODA isoform X1 [K20717; EC 2.7.11.25]
- 118033705: mitogen-activated protein kinase kinase kinase YODA-like isoform X1 [K20717; EC 2.7.11.25]
- 118056280: mitogen-activated protein kinase kinase kinase YODA-like [K20717; EC 2.7.11.25]
- 118060486: mitogen-activated protein kinase kinase kinase YODA-like [K20717; EC 2.7.11.25]
- 118030582: LRR receptor-like serine/threonine-protein kinase ERECTA [K20718; EC 2.7.11.1]
- 118056365: LRR receptor-like serine/threonine-protein kinase ERL1 [K20718; EC 2.7.11.1]
- 118060690: LRR receptor-like serine/threonine-protein kinase ERL1 [K20718; EC 2.7.11.1]
- 118028427: 1-aminocyclopropane-1-carboxylate synthase-like [K20772; EC 4.4.1.14]
- 118033744: 1-aminocyclopropane-1-carboxylate synthase-like [K20772; EC 4.4.1.14]
- 118057808: 1-aminocyclopropane-1-carboxylate synthase 1-like [K20772; EC 4.4.1.14]
